AGORA2 Oceanobacillus picturae strain S1: Transport, extracellular (part 1 of 2)
Organism: Oceanobacillus picturae strain S1
162 reactions and 158 genes.
Reactions are grouped by the subsystem they have in other AGORA2 strains.

1. 1,2 diacylglycerol transport (extracellular to cytoplasm, n-C18:0) (12DGR180ti)
   1,2-Diacyl-sn-glycerol (dioctadecanoyl, n-C18:0) [extracellular] → 1,2-Diacyl-sn-glycerol (dioctadecanoyl, n-C18:0) [cytoplasm]

2. meso-2,6-Diaminoheptanedioate transport via proton symport, reversible (26DAPt2r)
   meso-2,6-Diaminoheptanedioate [extracellular] + H+ [extracellular] ⇌ meso-2,6-Diaminoheptanedioate [cytoplasm] + H+ [cytoplasm]

3. 3-Hydroxyphenylacetate transport in via proton symport reversible (33HPHACt2r)
   3-Hydroxyphenylacetate [extracellular] + H+ [extracellular] ⇌ 3-Hydroxyphenylacetate [cytoplasm] + H+ [cytoplasm]

4. (3,4-dihydroxyphenyl)acetate transport in via proton symport reversible (34DHPHAt2r)
   (3,4-dihydroxyphenyl)acetate [extracellular] + H+ [extracellular] ⇌ (3,4-dihydroxyphenyl)acetate [cytoplasm] + H+ [cytoplasm]

5. 3-Methyl-2-oxopentanoate transport via proton symport reversible (3MOPt2r)
   3-methyl-2-oxopentanoate [extracellular] + H+ [extracellular] ⇌ 3-methyl-2-oxopentanoate [cytoplasm] + H+ [cytoplasm]

6. 4-aminobenzoic acid transport via proton symport (4ABZt2)
   4-Aminobenzoate [extracellular] + H+ [extracellular] → 4-Aminobenzoate [cytoplasm] + H+ [cytoplasm]

7. 4-Hydroxybenzoate transport via proton symport (4HBZt2)
   4-hydroxybenzoate [extracellular] + H+ [extracellular] ⇌ 4-hydroxybenzoate [cytoplasm] + H+ [cytoplasm]

8. Acetoacetate Transport via Proton Symport (ACACt2)
   Acetoacetate [extracellular] + H+ [extracellular] ⇌ Acetoacetate [cytoplasm] + H+ [cytoplasm]
   Genes: g.242144.CDS.1799

9. N-Acetyl-D-glucosamine transport via PEP:Pyr PTS (ACGApts), EC 2.7.1.69
   N-acetyl-D-glucosamine [extracellular] + Phosphoenolpyruvate [cytoplasm] → N-acetyl-D-glucosamine 6-phosphate(2-) [cytoplasm] + Pyruvate [cytoplasm]
   Genes: unknown gene and g.242144.CDS.1563 and unknown gene and g.242144.CDS.1378

10. acetate transporter (ACtr)
   Acetate [extracellular] ⇌ Acetate [cytoplasm]

11. Adenosine Transport Cnt3 (ADNCNT3tc)
   Adenosine [extracellular] + H+ [extracellular] ⇌ Adenosine [cytoplasm] + H+ [cytoplasm]
   Genes: g.242144.CDS.1756

12. Adenosylcobalamin transport via ABC system (ADOCBLabc)
   Adenosylcobalamin [extracellular] + ATP [cytoplasm] + H2O [cytoplasm] → Adenosylcobalamin [cytoplasm] + ADP [cytoplasm] + H+ [cytoplasm] + phosphate [cytoplasm]
   Genes: g.242144.CDS.1302 and unknown genes

13. L-alanyl-L-aspartate transport via ABC system (ALAASPabc)
   L-alanyl-L-aspartate [extracellular] + ATP [cytoplasm] + H2O [cytoplasm] → ADP [cytoplasm] + L-alanyl-L-aspartate [cytoplasm] + H+ [cytoplasm] + phosphate [cytoplasm]
   Genes: g.242144.CDS.218 or g.242144.CDS.1591 or g.242144.CDS.2468 or g.242144.CDS.2608 or g.242144.CDS.2429 or g.242144.CDS.3522 or g.242144.CDS.1300 or g.242144.CDS.3729 or g.242144.CDS.2495 or g.242144.CDS.2740 or g.242144.CDS.2575 or g.242144.CDS.1090 or g.242144.CDS.2959 or g.242144.CDS.1097 or g.242144.CDS.1999 or g.242144.CDS.2907 or g.242144.CDS.3700 or g.242144.CDS.235 or g.242144.CDS.3238 or g.242144.CDS.1959 or g.242144.CDS.2579

14. L-alanyl-L-glutamine transport via ABC system (ALAGLNabc)
   L-alanyl-L-glutamine [extracellular] + ATP [cytoplasm] + H2O [cytoplasm] → ADP [cytoplasm] + L-alanyl-L-glutamine [cytoplasm] + H+ [cytoplasm] + phosphate [cytoplasm]
   Genes: g.242144.CDS.1300 or g.242144.CDS.2429 or g.242144.CDS.3522 or g.242144.CDS.2608 or g.242144.CDS.2468 or g.242144.CDS.1591 or g.242144.CDS.218 or g.242144.CDS.2740 or g.242144.CDS.2575 or g.242144.CDS.2495 or g.242144.CDS.3729 or g.242144.CDS.1090 or g.242144.CDS.2959 or g.242144.CDS.1999 or g.242144.CDS.1097 or g.242144.CDS.235 or g.242144.CDS.3238 or g.242144.CDS.1959 or g.242144.CDS.2579 or g.242144.CDS.2907 or g.242144.CDS.3700

15. L-alanyl-L-glutamate transport via ABC system (ALAGLUabc)
   L-alanyl-L-glutamate [extracellular] + ATP [cytoplasm] + H2O [cytoplasm] → ADP [cytoplasm] + L-alanyl-L-glutamate [cytoplasm] + H+ [cytoplasm] + phosphate [cytoplasm]
   Genes: g.242144.CDS.3522 or g.242144.CDS.2429 or g.242144.CDS.1300 or g.242144.CDS.2608 or g.242144.CDS.218 or g.242144.CDS.2468 or g.242144.CDS.1591 or g.242144.CDS.1090 or g.242144.CDS.2740 or g.242144.CDS.2575 or g.242144.CDS.2495 or g.242144.CDS.3729 or g.242144.CDS.2959 or g.242144.CDS.1097 or g.242144.CDS.1999 or g.242144.CDS.235 or g.242144.CDS.3238 or g.242144.CDS.1959 or g.242144.CDS.2579 or g.242144.CDS.2907 or g.242144.CDS.3700

16. L-alanylglycine transport via ABC system (ALAGLYabc)
   L-alanylglycine [extracellular] + ATP [cytoplasm] + H2O [cytoplasm] → ADP [cytoplasm] + L-alanylglycine [cytoplasm] + H+ [cytoplasm] + phosphate [cytoplasm]
   Genes: g.242144.CDS.2608 or g.242144.CDS.218 or g.242144.CDS.1591 or g.242144.CDS.2468 or g.242144.CDS.3522 or g.242144.CDS.2429 or g.242144.CDS.1300 or g.242144.CDS.3729 or g.242144.CDS.2495 or g.242144.CDS.2575 or g.242144.CDS.2740 or g.242144.CDS.1090 or g.242144.CDS.2959 or g.242144.CDS.1999 or g.242144.CDS.1097 or g.242144.CDS.235 or g.242144.CDS.3238 or g.242144.CDS.1959 or g.242144.CDS.2579 or g.242144.CDS.2907 or g.242144.CDS.3700

17. L-alanyl-L-histidine transport via ABC system (ALAHISabc)
   L-alanyl-L-histidine [extracellular] + ATP [cytoplasm] + H2O [cytoplasm] → ADP [cytoplasm] + L-alanyl-L-histidine [cytoplasm] + H+ [cytoplasm] + phosphate [cytoplasm]
   Genes: g.242144.CDS.1300 or g.242144.CDS.2429 or g.242144.CDS.3522 or g.242144.CDS.1591 or g.242144.CDS.2468 or g.242144.CDS.218 or g.242144.CDS.2608 or g.242144.CDS.1090 or g.242144.CDS.3729 or g.242144.CDS.2495 or g.242144.CDS.2575 or g.242144.CDS.2740 or g.242144.CDS.2959 or g.242144.CDS.1097 or g.242144.CDS.1999 or g.242144.CDS.2579 or g.242144.CDS.1959 or g.242144.CDS.235 or g.242144.CDS.3238 or g.242144.CDS.3700 or g.242144.CDS.2907

18. L-alanyl-L-leucine transport via ABC system (ALALEUabc)
   L-alanyl-L-leucine [extracellular] + ATP [cytoplasm] + H2O [cytoplasm] → ADP [cytoplasm] + L-alanyl-L-leucine [cytoplasm] + H+ [cytoplasm] + phosphate [cytoplasm]
   Genes: g.242144.CDS.2429 or g.242144.CDS.3522 or g.242144.CDS.1300 or g.242144.CDS.218 or g.242144.CDS.2468 or g.242144.CDS.1591 or g.242144.CDS.2608 or g.242144.CDS.3729 or g.242144.CDS.2495 or g.242144.CDS.2740 or g.242144.CDS.2575 or g.242144.CDS.1090 or g.242144.CDS.2959 or g.242144.CDS.1999 or g.242144.CDS.1097 or g.242144.CDS.3700 or g.242144.CDS.2907 or g.242144.CDS.2579 or g.242144.CDS.235 or g.242144.CDS.3238 or g.242144.CDS.1959

19. L-alanyl-L-threonine transport via ABC system (ALATHRabc)
   L-alanyl-L-threonine [extracellular] + ATP [cytoplasm] + H2O [cytoplasm] → ADP [cytoplasm] + L-alanyl-L-threonine [cytoplasm] + H+ [cytoplasm] + phosphate [cytoplasm]
   Genes: g.242144.CDS.3522 or g.242144.CDS.2429 or g.242144.CDS.1300 or g.242144.CDS.218 or g.242144.CDS.1591 or g.242144.CDS.2468 or g.242144.CDS.2608 or g.242144.CDS.1090 or g.242144.CDS.2575 or g.242144.CDS.2740 or g.242144.CDS.3729 or g.242144.CDS.2495 or g.242144.CDS.2959 or g.242144.CDS.1097 or g.242144.CDS.1999 or g.242144.CDS.3700 or g.242144.CDS.2907 or g.242144.CDS.2579 or g.242144.CDS.1959 or g.242144.CDS.235 or g.242144.CDS.3238

20. Allatoin transport in via proton symport (ALLTNt2r)
   Allantoin [extracellular] + H+ [extracellular] ⇌ Allantoin [cytoplasm] + H+ [cytoplasm]
   Genes: g.242144.CDS.2813

21. arbutin transport via PEP:Pyr PTS (ARBTpts)
   Arbutin [extracellular] + Phosphoenolpyruvate [cytoplasm] → Arbutin 6-phosphate [cytoplasm] + Pyruvate [cytoplasm]
   Genes: g.242144.CDS.2899 and g.242144.CDS.1378 and g.242144.CDS.2899 and g.242144.CDS.1563 and g.242144.CDS.2899

22. L-arabinose transport via ABC system (ARBabc), EC 3.6.3.17
   L-arabinose [extracellular] + ATP [cytoplasm] + H2O [cytoplasm] → ADP [cytoplasm] + L-arabinose [cytoplasm] + H+ [cytoplasm] + phosphate [cytoplasm]
   Genes: g.242144.CDS.1265 or (unknown gene and g.242144.CDS.1497 and unknown gene)

23. arsenobetaine transport in via ABC system (ARSENBabc)
   Arsenobetaine [extracellular] + ATP [cytoplasm] + H2O [cytoplasm] → ADP [cytoplasm] + Arsenobetaine [cytoplasm] + H+ [cytoplasm] + phosphate [cytoplasm]
   Genes: (g.242144.CDS.1399 or g.242144.CDS.1018) and (g.242144.CDS.1117 or g.242144.CDS.1884) and (g.242144.CDS.1509 or g.242144.CDS.3270 or g.242144.CDS.1957 or g.242144.CDS.1321)

24. arsenobetaine transport in via proton symport (ARSENBt2)
   Arsenobetaine [extracellular] + H+ [extracellular] ⇌ Arsenobetaine [cytoplasm] + H+ [cytoplasm]
   Genes: g.242144.CDS.3177 or g.242144.CDS.2517 or g.242144.CDS.482 or g.242144.CDS.1764 or g.242144.CDS.2324

25. arsenite transport via diffusion (ASO3t)
   arsenite [extracellular] ⇌ arsenite [cytoplasm]
   Genes: g.242144.CDS.3168

26. Arsenate transport via permease (ASO4t)
   arsenate [extracellular] ⇌ arsenate [cytoplasm]
   Genes: g.242144.CDS.3168

27. Transport of (R)-3-hydroxybutanoate [extraorganism-cytosol](passive) (BHBtp)
   (R)-3-hydroxybutyrate [extracellular] ⇌ (R)-3-hydroxybutyrate [cytoplasm]
   Genes: g.242144.CDS.2476

28. Biotin transport via ABC system (BTNabc)
   ATP [cytoplasm] + Biotin [extracellular] + H2O [cytoplasm] → ADP [cytoplasm] + Biotin [cytoplasm] + H+ [cytoplasm] + phosphate [cytoplasm]
   Genes: g.242144.CDS.1753

29. butanesulfonate transport via ABC system (BUTSO3abc)
   ATP [cytoplasm] + butanesulfonate [extracellular] + H2O [cytoplasm] → ADP [cytoplasm] + butanesulfonate [cytoplasm] + H+ [cytoplasm] + phosphate [cytoplasm]
   Genes: g.242144.CDS.2565 and g.242144.CDS.2475 and g.242144.CDS.2838

30. Butyrate transport via proton symport (BUTt2)
   Butyrate [extracellular] + H+ [extracellular] → Butyrate [cytoplasm] + H+ [cytoplasm]
   Genes: g.242144.CDS.1799

31. Benzamide transport via proton symport (BZAMt2r)
   Benzamide [extracellular] + H+ [extracellular] ⇌ Benzamide [cytoplasm] + H+ [cytoplasm]

32. beta-glucuronidase reaction product export Benzoate (BZte)
   benzoate [cytoplasm] → benzoate [extracellular]

33. Calcium transport via proton antiport, irreversible (CAt4i)
   calcium(2+) [extracellular] + H+ [cytoplasm] → calcium(2+) [cytoplasm] + H+ [extracellular]
   Genes: g.242144.CDS.1118

34. Cob(1)alamin transport via ABC system (CBL1abc), EC 3.6.3.33
   ATP [cytoplasm] + Cob(I)alamin [extracellular] + H2O [cytoplasm] → ADP [cytoplasm] + Cob(I)alamin [cytoplasm] + H+ [cytoplasm] + phosphate [cytoplasm]
   Genes: unknown gene and g.242144.CDS.1302 and unknown genes

35. Cob(II)alamin transport via ABC system (CBL2abc)
   ATP [cytoplasm] + Cob(II)alamin [extracellular] + H2O [cytoplasm] → ADP [cytoplasm] + Cob(II)alamin [cytoplasm] + H+ [cytoplasm] + phosphate [cytoplasm]
   Genes: unknown gene and g.242144.CDS.1302 and unknown gene

36. cadmium transport out via ABC system (CD2abc1), EC 3.6.3.3, 3.6.3.46
   ATP [cytoplasm] + Cadmium [cytoplasm] + H2O [cytoplasm] → ADP [cytoplasm] + Cadmium [extracellular] + H+ [cytoplasm] + phosphate [cytoplasm]
   Genes: g.242144.CDS.2842 or g.242144.CDS.1293 or g.242144.CDS.2040

37. cadmium transport out via antiport, reversible (CD2t6r)
   Cadmium [cytoplasm] + H+ [extracellular] + potassium [extracellular] ⇌ Cadmium [extracellular] + H+ [cytoplasm] + potassium [cytoplasm]
   Genes: g.242144.CDS.282

38. potassium transport via uniport reversible (facilitated diffusion) (Kt1r)
   potassium [extracellular] ⇌ potassium [cytoplasm]

39. potassium proton antiporter irreversible (Kt3)
   H+ [extracellular] + potassium [cytoplasm] → H+ [cytoplasm] + potassium [extracellular]
   Genes: g.242144.CDS.1266 or g.242144.CDS.998 or g.242144.CDS.1317 or g.242144.CDS.923

40. Zinc transport out via antiport (ZN2t4)
   H+ [extracellular] + potassium [extracellular] + Zinc [cytoplasm] ⇌ H+ [cytoplasm] + potassium [cytoplasm] + Zinc [extracellular]
   Genes: g.242144.CDS.282

41. zinc transport via ABC system (ZNabc), EC 3.6.3.5
   ATP [cytoplasm] + H2O [cytoplasm] + Zinc [extracellular] → ADP [cytoplasm] + H+ [cytoplasm] + phosphate [cytoplasm] + Zinc [cytoplasm]
   Genes: g.242144.CDS.2385 and (g.242144.CDS.3098 or g.242144.CDS.2682) and (g.242144.CDS.2013 or g.242144.CDS.1681)

42. cellobiose transport via PEPPyr PTS (CELBpts)
   cellobiose [extracellular] + Phosphoenolpyruvate [cytoplasm] → 6-Phospho-beta-D-glucosyl-(1,4)-D-glucose [cytoplasm] + Pyruvate [cytoplasm]
   Genes: ((g.242144.CDS.1597 or g.242144.CDS.2973 or g.242144.CDS.3490) and (g.242144.CDS.1099 or g.242144.CDS.3332 or g.242144.CDS.2043)) or g.242144.CDS.2640 or g.242144.CDS.3143 or g.242144.CDS.1782

43. L-cysteinylglycine transport via ABC system (CGLYabc)
   ATP [cytoplasm] + L-cysteinylglycine [extracellular] + H2O [cytoplasm] → ADP [cytoplasm] + L-cysteinylglycine [cytoplasm] + H+ [cytoplasm] + phosphate [cytoplasm]
   Genes: g.242144.CDS.218 or g.242144.CDS.1591 or g.242144.CDS.2468 or g.242144.CDS.2608 or g.242144.CDS.2429 or g.242144.CDS.3522 or g.242144.CDS.1300 or g.242144.CDS.1090 or g.242144.CDS.2575 or g.242144.CDS.2740 or g.242144.CDS.2495 or g.242144.CDS.3729 or g.242144.CDS.2959 or g.242144.CDS.1999 or g.242144.CDS.1097 or g.242144.CDS.235 or g.242144.CDS.3238 or g.242144.CDS.1959 or g.242144.CDS.2579 or g.242144.CDS.2907 or g.242144.CDS.3700

44. choline transport via proton symport, reversible (CHLt2r)
   Choline [extracellular] + H+ [extracellular] ⇌ Choline [cytoplasm] + H+ [cytoplasm]
   Genes: g.242144.CDS.2479 or g.242144.CDS.2548

45. CO2 Transporter via Diffusion (CO2t)
   CO2 [extracellular] ⇌ CO2 [cytoplasm]

46. cobalt transport in/out via permease (no H+) (COBALTt5)
   Co2+ [cytoplasm] ⇌ Co2+ [extracellular]
   Genes: g.242144.CDS.1769

47. cytosine transport in via proton symport (CSNt2)
   cytosine [extracellular] + H+ [extracellular] → cytosine [cytoplasm] + H+ [cytoplasm]
   Genes: (g.242144.CDS.3620 and unknown gene) or g.242144.CDS.2813

48. Crotono-betaine ABC transport (CTBTabc)
   ATP [cytoplasm] + crotonobetaine [extracellular] + H2O [cytoplasm] → ADP [cytoplasm] + crotonobetaine [cytoplasm] + H+ [cytoplasm] + phosphate [cytoplasm]
   Genes: (g.242144.CDS.1509 or g.242144.CDS.3270 or g.242144.CDS.1321 or g.242144.CDS.1957) and (g.242144.CDS.1884 or g.242144.CDS.1117) and (g.242144.CDS.1018 or g.242144.CDS.1399)

49. Cytidine Transport in via Proton Symport, Reversible (CYTDt2r)
   Cytidine [extracellular] + H+ [extracellular] ⇌ Cytidine [cytoplasm] + H+ [cytoplasm]
   Genes: g.242144.CDS.1756

50. deoxyadenosine transport in via proton symport reversible (DADNt2r)
   2-deoxyadenosine [extracellular] + H+ [extracellular] ⇌ 2-deoxyadenosine [cytoplasm] + H+ [cytoplasm]
   Genes: g.242144.CDS.1756 and unknown gene

51. deoxycytidine transport in via proton symport reversible (DCYTt2r)
   Deoxycytidine [extracellular] + H+ [extracellular] ⇌ Deoxycytidine [cytoplasm] + H+ [cytoplasm]
   Genes: g.242144.CDS.1756

52. deoxyguanosine transport in via proton symport (DGSNt2)
   Deoxyguanosine [extracellular] + H+ [extracellular] → Deoxyguanosine [cytoplasm] + H+ [cytoplasm]
   Genes: g.242144.CDS.1756

53. deoxyinosine transport in via proton symport (DINSt2)
   Deoxyinosine [extracellular] + H+ [extracellular] → Deoxyinosine [cytoplasm] + H+ [cytoplasm]
   Genes: g.242144.CDS.1756

54. Deoxyribose transport via ABC system (DRIBabc)
   ATP [cytoplasm] + 2-deoxy-D-ribose [extracellular] + H2O [cytoplasm] → ADP [cytoplasm] + 2-deoxy-D-ribose [cytoplasm] + H+ [cytoplasm] + phosphate [cytoplasm]
   Genes: unknown gene and g.242144.CDS.3259 and unknown gene and g.242144.CDS.3179

55. deoxyuridine transport in via proton symport (DURIt2)
   Deoxyuridine [extracellular] + H+ [extracellular] → Deoxyuridine [cytoplasm] + H+ [cytoplasm]
   Genes: g.242144.CDS.1756

56. ethanesulfonate transport via ABC system (ETHSO3abc)
   ATP [cytoplasm] + ethanesulfonate [extracellular] + H2O [cytoplasm] → ADP [cytoplasm] + ethanesulfonate [cytoplasm] + H+ [cytoplasm] + phosphate [cytoplasm]
   Genes: g.242144.CDS.2475 and g.242144.CDS.2565 and g.242144.CDS.2838

57. iron (III) transport via ABC system (FE3abc), EC 3.6.3.30
   ATP [cytoplasm] + Fe3+ [extracellular] + H2O [cytoplasm] → ADP [cytoplasm] + Fe3+ [cytoplasm] + H+ [cytoplasm] + phosphate [cytoplasm]

58. Ferrichrome transport via ABC module (FECRMabc)
   ATP [cytoplasm] + Ferrichrome [extracellular] + H2O [cytoplasm] → ADP [cytoplasm] + Ferrichrome [cytoplasm] + H+ [cytoplasm] + phosphate [cytoplasm]
   Genes: g.242144.CDS.3666 and unknown genes

59. D-fructose transport via PEP:Pyr PTS (FRUpts)
   D-Fructose [extracellular] + Phosphoenolpyruvate [cytoplasm] → D-Fructose 1-phosphate [cytoplasm] + Pyruvate [cytoplasm]
   Genes: g.242144.CDS.2361 and g.242144.CDS.2361 and g.242144.CDS.1563 and g.242144.CDS.1378 and g.242144.CDS.2361

60. fumarate reversible transport via symport (FUMt2r)
   Fumarate [extracellular] + H+ [extracellular] ⇌ Fumarate [cytoplasm] + H+ [cytoplasm]
   Genes: g.242144.CDS.1392 or g.242144.CDS.1873

61. Galactitol transport via PEP:Pyr PTS (GALTpts)
   galactitol [extracellular] + Phosphoenolpyruvate [cytoplasm] → Galactitol 1-phosphate [cytoplasm] + Pyruvate [cytoplasm]
   Genes: g.242144.CDS.1378 and (g.242144.CDS.1460 or g.242144.CDS.2312) and g.242144.CDS.1563 and (g.242144.CDS.1902 or g.242144.CDS.2491) and (g.242144.CDS.2280 or g.242144.CDS.1067)

62. D-glucosamine transport via PEP:Pyr PTS (GAMpts)
   D-Glucosamine [extracellular] + Phosphoenolpyruvate [cytoplasm] → D-Glucosamine 6-phosphate [cytoplasm] + Pyruvate [cytoplasm]
   Genes: g.242144.CDS.1378 and g.242144.CDS.1563

63. gbbtn[c] ABC transport (GBBTNabc)
   ATP [cytoplasm] + gamma-butyrobetaine [extracellular] + H2O [cytoplasm] → ADP [cytoplasm] + gamma-butyrobetaine [cytoplasm] + H+ [cytoplasm] + phosphate [cytoplasm]
   Genes: (g.242144.CDS.1399 or g.242144.CDS.1018) and (g.242144.CDS.1117 or g.242144.CDS.1884) and (g.242144.CDS.1321 or g.242144.CDS.3270 or g.242144.CDS.1957 or g.242144.CDS.1509)

64. D-gluconate transport via proton symport, reversible (GLCNt2r)
   D-gluconate [extracellular] + H+ [extracellular] ⇌ D-gluconate [cytoplasm] + H+ [cytoplasm]
   Genes: g.242144.CDS.3659

65. D-glucose transport via ABC system (GLCabc), EC 3.6.3.17
   ATP [cytoplasm] + D-glucose [extracellular] + H2O [cytoplasm] → ADP [cytoplasm] + D-glucose [cytoplasm] + H+ [cytoplasm] + phosphate [cytoplasm]
   Genes: g.242144.CDS.1265

66. D-glucose transport via PEP:Pyr PTS (GLCpts)
   D-glucose [extracellular] + Phosphoenolpyruvate [cytoplasm] → D-Glucose 6-phosphate [cytoplasm] + Pyruvate [cytoplasm]
   Genes: (g.242144.CDS.3114 and g.242144.CDS.3114 and g.242144.CDS.3114) or (g.242144.CDS.3114 and g.242144.CDS.3114 and g.242144.CDS.1378 and g.242144.CDS.3114 and g.242144.CDS.1563)

67. L-glutamine transport via ABC system (GLNabc), EC 3.6.3.21
   ATP [cytoplasm] + L-glutamine [extracellular] + H2O [cytoplasm] → ADP [cytoplasm] + L-glutamine [cytoplasm] + H+ [cytoplasm] + phosphate [cytoplasm]
   Genes: g.242144.CDS.1120 and g.242144.CDS.1990 and g.242144.CDS.1619

68. L-glutamate transport via proton symport, reversible (GLUt2r)
   L-glutamate [extracellular] + H+ [extracellular] ⇌ L-glutamate [cytoplasm] + H+ [cytoplasm]
   Genes: g.242144.CDS.3447

69. Glycyl-L-asparagine transport via ABC system (GLYASNabc)
   ATP [cytoplasm] + Glycyl-L-asparagine [extracellular] + H2O [cytoplasm] → ADP [cytoplasm] + Glycyl-L-asparagine [cytoplasm] + H+ [cytoplasm] + phosphate [cytoplasm]
   Genes: g.242144.CDS.2468 or g.242144.CDS.1591 or g.242144.CDS.218 or g.242144.CDS.2608 or g.242144.CDS.1300 or g.242144.CDS.3522 or g.242144.CDS.2429 or g.242144.CDS.2575 or g.242144.CDS.2740 or g.242144.CDS.2495 or g.242144.CDS.3729 or g.242144.CDS.1090 or g.242144.CDS.2959 or g.242144.CDS.1097 or g.242144.CDS.1999 or g.242144.CDS.2907 or g.242144.CDS.3700 or g.242144.CDS.1959 or g.242144.CDS.3238 or g.242144.CDS.235 or g.242144.CDS.2579

70. Glycyl-L-aspartate transport via ABC system (GLYASPabc)
   ATP [cytoplasm] + Glycyl-L-aspartate [extracellular] + H2O [cytoplasm] → ADP [cytoplasm] + Glycyl-L-aspartate [cytoplasm] + H+ [cytoplasm] + phosphate [cytoplasm]
   Genes: g.242144.CDS.2429 or g.242144.CDS.3522 or g.242144.CDS.1300 or g.242144.CDS.218 or g.242144.CDS.2468 or g.242144.CDS.1591 or g.242144.CDS.2608 or g.242144.CDS.2575 or g.242144.CDS.2740 or g.242144.CDS.3729 or g.242144.CDS.2495 or g.242144.CDS.1090 or g.242144.CDS.2959 or g.242144.CDS.1097 or g.242144.CDS.1999 or g.242144.CDS.235 or g.242144.CDS.3238 or g.242144.CDS.1959 or g.242144.CDS.2579 or g.242144.CDS.2907 or g.242144.CDS.3700

71. Glycine betaine transport via ABC system (GLYBabc)
   ATP [cytoplasm] + glycine betaine [extracellular] + H2O [cytoplasm] → ADP [cytoplasm] + glycine betaine [cytoplasm] + H+ [cytoplasm] + phosphate [cytoplasm]
   Genes: ((g.242144.CDS.3270 or g.242144.CDS.1321 or g.242144.CDS.1957 or g.242144.CDS.1509) and (g.242144.CDS.1018 or g.242144.CDS.1399) and (g.242144.CDS.1117 or g.242144.CDS.1884)) or g.242144.CDS.45 or g.242144.CDS.762 or g.242144.CDS.1884 or g.242144.CDS.1117

72. Glycine betaine transport via proton symport, reversible (GLYBt2r)
   glycine betaine [extracellular] + H+ [extracellular] ⇌ glycine betaine [cytoplasm] + H+ [cytoplasm]
   Genes: g.242144.CDS.3177 or g.242144.CDS.482 or g.242144.CDS.2324 or g.242144.CDS.1764 or g.242144.CDS.2517

73. sn-Glycerol 3-phosphate transport via ABC system (GLYC3Pabc), EC 3.6.3.20
   ATP [cytoplasm] + Glycerol 3-phosphate [extracellular] + H2O [cytoplasm] → ADP [cytoplasm] + Glycerol 3-phosphate [cytoplasm] + H+ [cytoplasm] + phosphate [cytoplasm]
   Genes: g.242144.CDS.2720

74. glycerol-3-phosphate transport in via proton symport (GLYC3Pt)
   Glycerol 3-phosphate [extracellular] + H+ [extracellular] ⇌ Glycerol 3-phosphate [cytoplasm] + H+ [cytoplasm]
   Genes: g.242144.CDS.3313

75. glycolate transport via proton symport, reversible (GLYCLTt2r)
   glycolate [extracellular] + H+ [extracellular] ⇌ glycolate [cytoplasm] + H+ [cytoplasm]

76. Gly-Cys ABC transporter (GLYCYSabc)
   ATP [cytoplasm] + Gly-Cys [extracellular] + H2O [cytoplasm] → ADP [cytoplasm] + Gly-Cys [cytoplasm] + H+ [cytoplasm] + phosphate [cytoplasm]
   Genes: g.242144.CDS.3522 or g.242144.CDS.2429 or g.242144.CDS.1300 or g.242144.CDS.218 or g.242144.CDS.1591 or g.242144.CDS.2468 or g.242144.CDS.2608 or g.242144.CDS.1090 or g.242144.CDS.2575 or g.242144.CDS.2740 or g.242144.CDS.3729 or g.242144.CDS.2495 or g.242144.CDS.2959 or g.242144.CDS.1097 or g.242144.CDS.1999 or g.242144.CDS.1959 or g.242144.CDS.235 or g.242144.CDS.3238 or g.242144.CDS.2579 or g.242144.CDS.2907 or g.242144.CDS.3700

77. Glycerol Transport via Channel (GLYCt)
   Glycerol [cytoplasm] ⇌ Glycerol [extracellular]
   Genes: g.242144.CDS.1993 or g.242144.CDS.1393

78. Glycyl-L-glutamine transport via ABC system (GLYGLNabc)
   ATP [cytoplasm] + Glycyl-L-glutamine [extracellular] + H2O [cytoplasm] → ADP [cytoplasm] + Glycyl-L-glutamine [cytoplasm] + H+ [cytoplasm] + phosphate [cytoplasm]
   Genes: g.242144.CDS.2608 or g.242144.CDS.218 or g.242144.CDS.1591 or g.242144.CDS.2468 or g.242144.CDS.3522 or g.242144.CDS.2429 or g.242144.CDS.1300 or g.242144.CDS.1090 or g.242144.CDS.2575 or g.242144.CDS.2740 or g.242144.CDS.2495 or g.242144.CDS.3729 or g.242144.CDS.2959 or g.242144.CDS.1999 or g.242144.CDS.1097 or g.242144.CDS.2907 or g.242144.CDS.3700 or g.242144.CDS.235 or g.242144.CDS.3238 or g.242144.CDS.1959 or g.242144.CDS.2579